superpathway of geranylgeranyldiphosphate biosynthesis I (via mevalonate)

Organism: Rosa multiflora
Source: RmultifloraCyc enzyme list, placed on PMN pathways by enzyme name (computationally predicted pathway/genome database)

Reactions in order:
[trans, trans-farnesyl diphosphate biosynthesis]
1. prenyl diphosphate <=> 3-methylbut-3-en-1-yl diphosphate (EC 5.3.3.2; IPPISOM-RXN)
   enzyme: isopentenyl-diphosphate Delta-isomerase, encoded by RMU_CO8057268.1_G000001, RMU_SSC0000391.1_G000034
2. prenyl diphosphate + 3-methylbut-3-en-1-yl diphosphate => geranyl diphosphate + diphosphate (EC 2.5.1.1; GPPSYN-RXN)
   enzyme: geranyl diphosphate synthase, encoded by RMU_SC0028154.1_G000001, RMU_CO8033610.1_G000001, RMU_SC0013610.1_G000007, RMU_SC0013610.1_G000008
3. geranyl diphosphate + 3-methylbut-3-en-1-yl diphosphate => (2E,6E)-farnesyl diphosphate + diphosphate (EC 2.5.1.10; FPPSYN-RXN)
   enzyme: farnesyl diphosphate synthase, encoded by RMU_SC0001680.1_G000008, RMU_SC0001811.1_G000003
   follows step 1
[geranylgeranyl diphosphate biosynthesis]
4. (2E,6E)-farnesyl diphosphate + 3-methylbut-3-en-1-yl diphosphate => geranylgeranyl diphosphate + diphosphate (EC 2.5.1.29; FARNESYLTRANSTRANSFERASE-RXN)
   enzyme: geranylgeranyl diphosphate synthase, encoded by RMU_SC0014203.1_G000011, RMU_SC0014536.1_G000006, RMU_SC0014557.1_G000001, RMU_SC0015866.1_G000006, RMU_SC0006781.1_G000003, RMU_SC0039635.1_G000001, RMU_SC0007662.1_G000002, RMU_SC0002340.1_G000005, RMU_SC0008034.1_G000005, RMU_CO8033610.1_G000001, RMU_SC0002658.1_G000001, RMU_SC0009360.1_G000005, RMU_SC0003941.1_G000014, RMU_SC0005135.1_G000001, RMU_SC0005178.1_G000010
[mevalonate pathway I]
5. 2 acetyl-CoA <=> acetoacetyl-CoA + coenzyme A (EC 2.3.1.16, 2.3.1.9; ACETYL-COA-ACETYLTRANSFER-RXN)
   enzyme: acetyl-CoA acetyltransferase, encoded by RMU_CO8060308.1_G000001, RMU_SC0003949.1_G000003, RMU_CO8394755.1_G000001, RMU_SSC0000385.1_G000015
6. acetoacetyl-CoA + H2O + acetyl-CoA => H+ + coenzyme A + (S)-3-hydroxy-3-methylglutaryl-CoA (EC 2.3.3.10; HYDROXYMETHYLGLUTARYL-COA-SYNTHASE-RXN)
   enzyme: hydroxymethyl glutaryl-CoA synthase, encoded by RMU_SC0007070.1_G000002
7. 2 H+ + 2 NADPH + (S)-3-hydroxy-3-methylglutaryl-CoA <=> 2 NADP+ + coenzyme A + (R)-mevalonate (EC 1.1.1.34; 1.1.1.34-RXN)
   enzyme: hydroxymethylglutaryl-CoA reductase, encoded by RMU_SC0000577.1_G000015, RMU_SC0000847.1_G000006, RMU_SC0000847.1_G000012, RMU_SC0000847.1_G000019, RMU_SC0000847.1_G000036, RMU_SC0000847.1_G000045, RMU_SC0000847.1_G000047, RMU_SC0000854.1_G000004, RMU_SC0001084.1_G000005, RMU_SC0007199.1_G000007, RMU_SC0001710.1_G000007, RMU_SC0001710.1_G000011, RMU_SC0030893.1_G000001, RMU_SC0032262.1_G000001, RMU_SC0033626.1_G000001, RMU_SC0009422.1_G000003, RMU_CO8270795.1_G000001, RMU_SC0004291.1_G000010, RMU_SC0005056.1_G000008, RMU_SC0013561.1_G000001, RMU_CO8461535.1_G000001
8. (R)-mevalonate + ATP <=> H+ + (R)-5-phosphomevalonate + ADP (EC 2.7.1.36; MEVALONATE-KINASE-RXN)
   enzyme: mevalonate kinase, encoded by RMU_SC0026738.1_G000003, RMU_SC0007209.1_G000003, RMU_SC0007209.1_G000007, RMU_SC0002105.1_G000027, RMU_SC0013686.1_G000001
9. (R)-5-phosphomevalonate + ATP <=> (R)-mevalonate diphosphate + ADP (EC 2.7.4.2; PHOSPHOMEVALONATE-KINASE-RXN)
   enzyme: phosphomevalonate kinase, encoded by RMU_SC0000532.1_G000028, RMU_SC0001911.1_G000042, RMU_SC0002882.1_G000066
10. (R)-mevalonate diphosphate + ATP => phosphate + CO2 + 3-methylbut-3-en-1-yl diphosphate + ADP (EC 4.1.1.33; DIPHOSPHOMEVALONTE-DECARBOXYLASE-RXN)
   enzyme: diphosphomevalonate decarboxylase, encoded by RMU_SC0016943.1_G000003, RMU_SC0002307.1_G000015, RMU_SSC0000161.1_G000007

Genes (59): RMU_CO8057268.1_G000001, RMU_SSC0000391.1_G000034, RMU_SC0028154.1_G000001, RMU_CO8033610.1_G000001, RMU_SC0013610.1_G000007, RMU_SC0013610.1_G000008, RMU_SC0001680.1_G000008, RMU_SC0001811.1_G000003, RMU_SC0014203.1_G000011, RMU_SC0014536.1_G000006, RMU_SC0014557.1_G000001, RMU_SC0015866.1_G000006, RMU_SC0006781.1_G000003, RMU_SC0039635.1_G000001, RMU_SC0007662.1_G000002, RMU_SC0002340.1_G000005, RMU_SC0008034.1_G000005, RMU_SC0002658.1_G000001, RMU_SC0009360.1_G000005, RMU_SC0003941.1_G000014, RMU_SC0005135.1_G000001, RMU_SC0005178.1_G000010, RMU_CO8060308.1_G000001, RMU_SC0003949.1_G000003, RMU_CO8394755.1_G000001, RMU_SSC0000385.1_G000015, RMU_SC0007070.1_G000002, RMU_SC0000577.1_G000015, RMU_SC0000847.1_G000006, RMU_SC0000847.1_G000012, RMU_SC0000847.1_G000019, RMU_SC0000847.1_G000036, RMU_SC0000847.1_G000045, RMU_SC0000847.1_G000047, RMU_SC0000854.1_G000004, RMU_SC0001084.1_G000005, RMU_SC0007199.1_G000007, RMU_SC0001710.1_G000007, RMU_SC0001710.1_G000011, RMU_SC0030893.1_G000001, RMU_SC0032262.1_G000001, RMU_SC0033626.1_G000001, RMU_SC0009422.1_G000003, RMU_CO8270795.1_G000001, RMU_SC0004291.1_G000010, RMU_SC0005056.1_G000008, RMU_SC0013561.1_G000001, RMU_CO8461535.1_G000001, RMU_SC0026738.1_G000003, RMU_SC0007209.1_G000003, RMU_SC0007209.1_G000007, RMU_SC0002105.1_G000027, RMU_SC0013686.1_G000001, RMU_SC0000532.1_G000028, RMU_SC0001911.1_G000042, RMU_SC0002882.1_G000066, RMU_SC0016943.1_G000003, RMU_SC0002307.1_G000015, RMU_SSC0000161.1_G000007

Identifier: PWY-5910
Synonyms: GGPP biosynthesis
Pathway class: Diterpenoid Biosynthesis; Geranylgeranyl Diphosphate Biosynthesis
Sub-pathways: geranylgeranyl diphosphate biosynthesis; trans, trans-farnesyl diphosphate biosynthesis; mevalonate pathway I
Linked pathways: geranylgeranyl diphosphate -> geranylgeranyl diphosphate + a protein that ends with a CaaL sequence => a geranylgeranylated protein that ends with a CaaL sequence + diphosphate -> geranylgeranyl diphosphate + a protein that ends with a CaaL sequence => a geranylgeranylated protein that ends with a CaaL sequence + diphosphate
Evidence in the reference record: computational

Summary (from the reference record of this pathway):
Geranylgeranyl diphosphate (also known as geranylgeranyl pyrophosphate, or GGPP) is a crucial compound involved in the biosynthesis of a number of classes of metabolites and geranylgeranyl diphosphate is also used in posttranslational modifications of proteins (geranylgeranylation) which is important for membrane adhesion as well as the function of some proteins [PMID 11500541, 16183844]. In Arabidopsis, GGPP can be made in the cytosol, via mevalonate (depicted in this pathway), or in the plastid, via MEP, (shown in superpathway of geranylgeranyl diphosphate biosynthesis II (via MEP)). The GGPP made in these different locations has different fates. In plants, cytosolic GGPP is mainly used in the geranylgeranylation of proteins [PMID 12427975]. The GGPP synthesized in the plastids is an intermediate in the biosynthesis of essentail compounds such as chlorophylls, carotenoids, tocopherols, plastoquinones, and gibberellins [PMID 12427975], as well as a variety of secondary metabolites. GGPP may be synthesized from (2E,6E)-farnesyl diphosphate either by dedicated enzymes, such as the farnesyltranstransferase of Saccharomyces cerevisiae S288C, or by the action of polyprenyl transferases such as the solanesyl diphosphate synthase from Rhodobacter capsulatus or octaprenyl diphosphate synthase from Escherichia coli K12. It should be noted that the building blocks for (2E,6E)-farnesyl diphosphate are synthesized in different organisms by different pathways. While most eukaryotes and some bacteria use the mevalonate pathway I, most bacteria, as well as green algae utilize the methylerythritol phosphate pathway I (as described in the two superpathways superpathway of geranylgeranyldiphosphate biosynthesis I (via mevalonate) and superpathway of geranylgeranyl diphosphate biosynthesis II (via MEP)).
